Carbon fixation in photosynthetic organisms - Pseudovibrio sp. FO-BEG1
KEGG pathway psf00710
Organism: Pseudovibrio sp. FO-BEG1 (Prokaryotes > Bacteria > Alphaproteobacteria > Pseudovibrio)
The steps and any description are KEGG's general ones. This genome's genes are matched to them by orthology.
Class: Metabolism > Energy metabolism

CAM (Crassulacean acid metabolism), light (module M00169, complete in this genome)
Step 1: (S)-Malate <=> Pyruvate + CO2. (S)-Malate + NADP+ <=> Pyruvate + CO2 + NADPH + H+ (R00216, EC 1.1.1.40). Catalysed by malate dehydrogenase (oxaloacetate-decarboxylating)(NADP+): PSE_0331, maeB (PSE_1609).
Step 2: Pyruvate => Phosphoenolpyruvate. ATP + Pyruvate + Orthophosphate <=> AMP + Phosphoenolpyruvate + Diphosphate (R00206, EC 2.7.9.1). Catalysed by pyruvate, orthophosphate dikinase: ppdK (PSE_4002).

Reductive pentose phosphate cycle (Calvin cycle) (module M00165, partly present)
Step 1: CO2 + D-Ribulose 1,5-bisphosphate => 3-Phospho-D-glycerate. Reaction R00024. No gene is listed for this step.
Step 2: 3-Phospho-D-glycerate => 3-Phospho-D-glyceroyl phosphate. ATP + 3-Phospho-D-glycerate <=> ADP + 3-Phospho-D-glyceroyl phosphate (R01512, EC 2.7.2.3). Catalysed by phosphoglycerate kinase: pgk (PSE_4698).
Step 3: 3-Phospho-D-glyceroyl phosphate => D-Glyceraldehyde 3-phosphate. D-Glyceraldehyde 3-phosphate + Orthophosphate + NAD+ <=> 3-Phospho-D-glyceroyl phosphate + NADH + H+ (R01061, EC 1.2.1.12). Catalysed by glyceraldehyde 3-phosphate dehydrogenase (phosphorylating): gapB (PSE_4697).
Step 4: D-Glyceraldehyde 3-phosphate <=> Glycerone phosphate (R01015, EC 5.3.1.1). Catalysed by triosephosphate isomerase (TIM): tpiA (PSE_3383).
Step 5: D-Glyceraldehyde 3-phosphate + Glycerone phosphate => D-Fructose 1,6-bisphosphate. D-Fructose 1,6-bisphosphate <=> Glycerone phosphate + D-Glyceraldehyde 3-phosphate (R01068, EC 4.1.2.13). Catalysed by fructose-bisphosphate aldolase, class II: fbaA (PSE_1456), fbaA (PSE_2114), fbaA (PSE_2344).
Step 6: D-Fructose 1,6-bisphosphate => D-Fructose 6-phosphate. D-Fructose 1,6-bisphosphate + H2O <=> D-Fructose 6-phosphate + Orthophosphate (R00762, EC 3.1.3.11). Catalysed by fructose-1,6-bisphosphatase II / sedoheptulose-1,7-bisphosphatase: glpX (PSE_3532).
Step 7: D-Fructose 6-phosphate + D-Glyceraldehyde 3-phosphate <=> D-Erythrose 4-phosphate + D-Xylulose 5-phosphate (R01067, EC 2.2.1.1). Catalysed by transketolase: tkt (PSE_4696).
Step 8: D-Erythrose 4-phosphate + Glycerone phosphate => Sedoheptulose 1,7-bisphosphate. Sedoheptulose 1,7-bisphosphate <=> Glycerone phosphate + D-Erythrose 4-phosphate (R01829, EC 4.1.2.13). Catalysed by fructose-bisphosphate aldolase, class II: fbaA.
Step 9: From the product of step 7: D-Erythrose 4-phosphate + D-Fructose 6-phosphate => Sedoheptulose 7-phosphate + D-Glyceraldehyde 3-phosphate. Sedoheptulose 7-phosphate + D-Glyceraldehyde 3-phosphate <=> D-Erythrose 4-phosphate + D-Fructose 6-phosphate (R08575, EC 2.2.1.2). Catalysed by transaldolase: tal (PSE_0628).
Step 10: From the product of step 8: Sedoheptulose 1,7-bisphosphate => Sedoheptulose 7-phosphate. Sedoheptulose 1,7-bisphosphate + H2O <=> Sedoheptulose 7-phosphate + Orthophosphate (R01845, EC 3.1.3.11, 3.1.3.37). Catalysed by fructose-1,6-bisphosphatase II / sedoheptulose-1,7-bisphosphatase: glpX.
Step 11: Sedoheptulose 7-phosphate + D-Glyceraldehyde 3-phosphate <=> D-Ribose 5-phosphate + D-Xylulose 5-phosphate (R01641, EC 2.2.1.1). Catalysed by transketolase: tkt.
Step 12: D-Ribose 5-phosphate <=> D-Ribulose 5-phosphate (R01056, EC 5.3.1.6). Catalysed by ribose 5-phosphate isomerase A: rpiA (PSE_2648).
Step 13: From the product of step 11: D-Xylulose 5-phosphate => D-Ribulose 5-phosphate. D-Ribulose 5-phosphate <=> D-Xylulose 5-phosphate (R01529, EC 5.1.3.1). Catalysed by ribulose-phosphate 3-epimerase: rpe (PSE_4036).
Step 14: D-Ribulose 5-phosphate => D-Ribulose 1,5-bisphosphate. Reaction R01523. No gene is listed for this step.

Further reactions
  Oxaloacetate => (S)-Malate. (S)-Malate + NAD+ <=> Oxaloacetate + NADH + H+ (R00342, EC 1.1.1.37). Catalysed by malate dehydrogenase: mdh (PSE_0614).
  Oxaloacetate => Phosphoenolpyruvate. ATP + Oxaloacetate <=> ADP + Phosphoenolpyruvate + CO2 (R00341, EC 4.1.1.49). Catalysed by phosphoenolpyruvate carboxykinase (ATP): pckA (PSE_0639).

Modules complete in this genome
  CAM (Crassulacean acid metabolism), light (M00169)
